Organism: Xylanimonas cellulosilytica DSM 15894. Proteins placed by automatic annotation (unreviewed entries).

Sub-pathway: acetyl-CoA from acetate
Step 1 of 2: acetate kinase (EC 2.7.2.1). Genes: ackA (Xcel_0692, D1BXC1)
  acetate + ATP = acetyl phosphate + ADP [RHEA:11352]
Step 2 of 2: phosphate acetyltransferase (EC 2.3.1.8). Genes: Xcel_0693 (D1BXC2)
  acetyl-CoA + phosphate = acetyl phosphate + CoA [RHEA:19521]

Pathway: acetyl-CoA biosynthesis (metabolic intermediate biosynthesis) in Xylanimonas cellulosilytica DSM 15894.
